A KEGG organism pathway
Organism: Gimibacter soli (Prokaryotes > Bacteria > Alphaproteobacteria > Gimibacter)
Projected from a reference pathway through KEGG orthologs, so not all of it need apply to this organism.

Reaction sequence 1:
1) Sulfate <=> Adenylyl sulfate. ATP + Sulfate <=> Diphosphate + Adenylyl sulfate (R00529, EC 2.7.7.4). Catalysed by bifunctional enzyme CysN/CysC: cysN (PH603_04960); sulfate adenylyltransferase subunit 2: cysD (PH603_04955).
2) Adenylyl sulfate => 3'-Phosphoadenylyl sulfate. ATP + Adenylyl sulfate <=> ADP + 3'-Phosphoadenylyl sulfate (R00509, EC 2.7.1.25). Catalysed by bifunctional enzyme CysN/CysC: cysN.
3) 3'-Phosphoadenylyl sulfate => Sulfite. Thioredoxin + 3'-Phosphoadenylyl sulfate <=> Thioredoxin disulfide + Sulfite + Adenosine 3',5'-bisphosphate (R02021, EC 1.8.4.8). Catalysed by phosphoadenosine phosphosulfate reductase: PH603_04510.
4) Sulfite <=> Hydrogen sulfide. Hydrogen sulfide + 3 NADP+ + 3 H2O <=> Sulfite + 3 NADPH + 3 H+ (R00858, EC 1.8.1.2). Catalysed by sulfite reductase (NADPH) hemoprotein beta-component: PH603_04520.

Reaction sequence 2 (genes listed for only part of it):
1) S,S-Dimethyl-beta-propiothetin => 3-(Methylthio)propanoate. Reaction R10333. No gene is listed for this step.
2) 3-(Methylthio)propanoate => 3-(Methylthio)propanoyl-CoA. ATP + 3-(Methylthio)propanoate + CoA <=> AMP + Diphosphate + 3-(Methylthio)propanoyl-CoA (R10820, EC 6.2.1.44). Catalysed by 3-(methylthio)propionyl---CoA ligase: PH603_05605, PH603_14575.
3) 3-(Methylthio)propanoyl-CoA => 3-(Methylthio)acryloyl-CoA. 3-(Methylthio)propanoyl-CoA + Acceptor <=> 3-(Methylthio)acryloyl-CoA + Reduced acceptor (R11130, EC 1.3.99.41). Catalysed by 3-(methylsulfanyl)propanoyl-CoA dehydrogenase: PH603_03840, PH603_08775.
4) 3-(Methylthio)acryloyl-CoA => Methanethiol + Acetaldehyde. Reaction R10936. No gene is listed for this step.

Further reactions:
L-Serine => O-Acetyl-L-serine. L-Serine + Acetyl-CoA <=> O-Acetyl-L-serine + CoA (R00586, EC 2.3.1.30). Catalysed by serine O-acetyltransferase: PH603_00860.
3'-Phosphoadenylyl sulfate => Adenylyl sulfate. 3'-Phosphoadenylyl sulfate + H2O <=> Adenylyl sulfate + Orthophosphate (R00508, EC 3.1.3.7). Catalysed by 3'(2'), 5'-bisphosphate nucleotidase: cysQ (PH603_06305).
O-Succinyl-L-homoserine + Hydrogen sulfide => Succinate + L-Homocysteine. O-Succinyl-L-homoserine + Hydrogen sulfide <=> L-Homocysteine + Succinate (R01288, EC 2.5.1.-). Catalysed by O-succinylhomoserine sulfhydrylase: metZ (PH603_02155).
Hydrogen sulfide => Polysulfide. n Hydrogen sulfide + n Quinone <=> Polysulfide + n Hydroquinone (R10152, EC 1.8.5.4). Catalysed by sulfide:quinone oxidoreductase: PH603_06135.
Thiosulfate => Sulfite. Thiosulfate + Cyanide ion <=> Sulfite + Thiocyanate (R01931, EC 2.8.1.1). Catalysed by thiosulfate/3-mercaptopyruvate sulfurtransferase: sseA (PH603_11480).
L-Homoserine => O-Succinyl-L-homoserine. Succinyl-CoA + L-Homoserine <=> CoA + O-Succinyl-L-homoserine (R01777, EC 2.3.1.46). Catalysed by homoserine O-acetyltransferase/O-succinyltransferase: PH603_04170, PH603_05360.
Alkanesulfonate => Sulfite. Alkanesulfonate + Reduced FMN + Oxygen <=> Aldehyde + FMN + Sulfite + H2O (R07210, EC 1.14.14.5). Catalysed by FMN reductase: PH603_12250.
Methanesulfonic acid => Sulfite. Methanesulfonic acid + Reduced FMN + Oxygen <=> FMN + Sulfite + H2O + Formaldehyde (R10206, EC 1.14.14.34, 1.14.14.5). Catalysed by FMN reductase: PH603_12250.

Other genes on the map:
cysK (PH603_00855): cysteine synthase
PH603_08965: cysteine synthase

This pathway is Sulfur metabolism - Gimibacter soli.
KEGG pathway gso00920
Class: Metabolism > Energy metabolism

Sulfur is an essential element for life and the metabolism of organic sulfur compounds plays an important role in the global sulfur cycle. Sulfur occurs in various oxidation states ranging from +6 in sulfate to -2 in sulfide (H2S). Sulfate reduction can occur in both an energy consuming assimilatory pathway and an energy producing dissimilatory pathway. The assimilatory pathway, which is found in a wide range of organisms, produces reduced sulfur compounds for the biosynthesis of S-containing amino acids and does not lead to direct excretion of sulfide. In the dissimilatory pathway, which is restricted to obligatory anaerobic bacterial and archaeal lineages, sulfate (or sulfur) is the terminal electron acceptor of the respiratory chain producing large quantities of inorganic sulfide. Both pathways start from the activation of sulfate by reaction with ATP to form adenylyl sulfate (APS). In the assimilatory pathway APS is converted to 3'-phosphoadenylyl sulfate (PAPS) and then reduced to sulfite, and sulfite is further reduced to sulfide by the assimilatory sulfite reductase. In the dissimilatory pathway APS is directly reduced to sulfite, and sulfite is further reduced to sulfide by the dissimilatory sulfite reductase. The capacity for oxidation of sulfur is quite widespread among bacteria and archaea, comprising phototrophs and chemolithoautotrophs. The SOX (sulfur-oxidation) system is a well-known sulfur oxidation pathway and is found in both photosynthetic and non-photosynthetic sulfur-oxidizing bacteria. Green sulfur bacteria and purple sulfur bacteria carry out anoxygenic photosynthesis with reduced sulfur compounds such as sulfide and elemental sulfur, as well as thiosulfate (in some species with the SOX system), as the electron donor for photoautotrophic growth. In some chemolithoautotrophic sulfur oxidizers (such as Thiobacillus denitrificans), it has been suggested that dissimilatory sulfur reduction enzymes operate in the reverse direction, forming a sulfur oxidation pathway from sulfite to APS and then to sulfate.

Modules complete in this genome:
Cysteine biosynthesis, serine => cysteine (M00021)
